# Human immunodeficiency virus 1 infection - Dipodomys spectabilis (banner-tailed kangaroo rat)
KEGG pathway dsp05170
Organism: Dipodomys spectabilis (banner-tailed kangaroo rat) (Eukaryotes > Animals > Mammals > Rodents)
Derived from the reference map by orthology, which does not show that the pathway is active here.
Class: Human Diseases > Infectious disease: viral

[Interactions and regulation (reference wiring, genes placed by orthology)]
- Fbxw11 group (Fbxw11, Btrc, Skp1, Cul1, Rbx1, 122112677 [SKP1]) inhibits Cd4 by ubiquitination.
- Cxcr4 activates Gnai2 group (Gnai2, Gnai3, Gnai1, Gnao1), Gnaq/Gna11 and Gnb1 group (Gnb1, Gnb2, Gnb4, Gnb5, Gng2, Gng3, Gng4, Gng5, Gng7, Gng8, Gng10, Gng11, Gng12, Gng13, Gngt1, Gngt2, 122115548 [GNG5], 122115891 [GNG5], 122122831 [GNG5], 122104437 [GNG10], 122113091 [GNG10]).
- Cxcr4 indirectly activates Tnf.
- Gnai2 group activates Pik3cb group (Pik3cb, Pik3ca, Pik3cd, Pik3r2, Pik3r1, 122123339 [PIK3CA_B_D], 122108047 [PIK3R1_2_3]).
- Pik3cb group activates Ptk2 and Hras/Kras/Nras.
- Pik3cb group activates Phosphatidylinositol-3,4,5-trisphosphate.
- Phosphatidylinositol-3,4,5-trisphosphate activates Akt2/Akt1/Akt3.
- Akt2/Akt1/Akt3 inhibits Bad by phosphorylation.
- Akt2/Akt1/Akt3 indirectly activates Mtor and Nfkb1/Rela.
- Mtor activates Rps6kb2/Rps6kb1 by phosphorylation.
- Nfkb1/Rela indirectly activates Fos/Jun.
- Ptk2 activates Ptk2b.
- Ptk2b binds Pxn and Crkl/Crk.
- Hras/Kras/Nras activates Raf1.
- Raf1 activates Map2k1/Map2k2 by phosphorylation.
- Map2k1/Map2k2 activates Mapk1/Mapk3 by phosphorylation.
- Gnaq/Gna11 activates Plcg1.
- Plcg1 activates D-myo-Inositol 1,4,5-trisphosphate and Diacylglycerol.
- Diacylglycerol indirectly activates Prkca/Prkcb/Prkcg.
- D-myo-Inositol 1,4,5-trisphosphate activates Itpr1/Itpr2/Itpr3.
- Tnf activates Tnfrsf1b.
- Tnfrsf1b indirectly inhibits Bcl2l1.
- Gnb1 group activates Rac1/Rac2/Rac3.
- Rac1/Rac2/Rac3 activates Pak1 group (Pak1, Pak2, Pak3, Pak4, Pak5, 122114535 [PAK6]).
- Pak1 group activates Limk1/Limk2.
- Limk1/Limk2 activates Cfl1/Cfl2.
- 122095631 [CCR5] activates Gnai2 group, Gnaq/Gna11 and Gnb1 group.
- 122095631 [CCR5] indirectly activates Tnf.
- Calcium cation activates Calm2 group (Calm2, Calml3, Calml5, Calm1, Calml4, Calm3, 122124059 [CALM], 122126861 [CALM]) and Prkca/Prkcb/Prkcg.
- Calm2 group binds Ppp3cc group (Ppp3cc, Ppp3cb, Ppp3ca, Ppp3r1, Ppp3r2).
- Ppp3cc group activates Nfatc1 group (Nfatc1, Nfatc2, Nfatc3, Nfatc4) by dephosphorylation.
- Tlr2 activates Myd88.
- Myd88 activates the complex of Irak1 + Irak4.
- The complex of Irak1 + Irak4 activates Traf6.
- Traf6 activates the complex of Map3k7 + Tab1 + Tab2.
- The complex of Map3k7 + Tab1 + Tab2 activates Chuk/Ikbkb/Ikbkg.
- The complex of Map3k7 + Tab1 + Tab2 indirectly activates Mapk1/Mapk3, Mapk13/Mapk14/Mapk12 and Mapk10/Mapk9/Mapk8.
- Mapk13/Mapk14/Mapk12 activates Fos/Jun.
- Fos/Jun induces expression of Tnf.
- Tlr4 activates Myd88.
- Nfkb1/Rela induces expression of 122118940 [IFNA] group (122118940 [IFNA], 122118944 [IFNA], 122118945 [IFNA], 122118948 [IFNA], 122118949 [IFNA], 122118950 [IFNA], 122118956 [IFNA], 122118961 [IFNA], 122118984 [IFNA]), Ifnb1 and Tnf.
- Cgas activates Cyclic GMP-AMP.
- Cyclic GMP-AMP activates Sting1.
- Sting1 activates Tbk1.
- Tbk1 activates Irf3 by phosphorylation.
- Irf3 induces expression of 122118940 [IFNA] group, Ifnb1, 122123553 [APOBEC3], Samhd1 and 122114846 [TRIM5] group (122114846 [TRIM5], 122114953 [TRIM5], 122114980 [TRIM5], 122114988 [TRIM5]).
- Tnf activates Tnfrsf1a.
- Tnfrsf1a activates the complex of Ripk1 + Tradd + Traf5 and the complex of Fadd + Tradd.
- The complex of Fadd + Tradd activates Casp8.
- Casp8 activates Casp3 and Bid.
- Bid activates Bax and Bak1.
- Bak1 activates 122110854 [CYC] group (122110854 [CYC], 122112201 [CYC], 122115021 [CYC], 122116980 [CYC], 122117286 [CYC], 122124195 [CYC]).
- 122110854 [CYC] group activates Casp9.
- Casp9 activates Casp3.
- Bax activates 122110854 [CYC] group.
- The complex of Ripk1 + Tradd + Traf5 + Traf2 activates Chuk/Ikbkb/Ikbkg, Map2k3/Map2k6 and Map2k7.
- Map2k7 activates Mapk10/Mapk9/Mapk8 by phosphorylation.
- Mapk10/Mapk9/Mapk8 activates Fos/Jun.
- Map2k3/Map2k6 activates Mapk13/Mapk14/Mapk12 by phosphorylation.
- Faslg activates Fas.
- Fas activates the complex of Fadd + Tradd.
- Bad inhibits Bcl2.
- Bcl2 inhibits Bax and Bak1.
- The complex of Cul4b/Cul4a + Ddb1 + Dcaf1 indirectly activates Atm/Atr.
- Atm/Atr activates Chek1/122123350 [CHEK1] by phosphorylation.
- Chek1/122123350 [CHEK1] activates Wee2/Wee1/122109945 [WEE1] by phosphorylation.
- Chek1/122123350 [CHEK1] inhibits Cdc25c by phosphorylation.
- Cdc25c activates Cdk1 by dephosphorylation.
- Wee2/Wee1/122109945 [WEE1] inhibits Cdk1 by phosphorylation.
- Cd3e group (Cd3e, Cd3g, Cd3d, Cd247, 122125452 [TRAV], 122125471 [TRAV]) indirectly inhibits Faslg.
- The complex of Tap1/Tap2 + Tapbp binds the complex of Pdia3 + Calr/122106128 [CALR].
- The complex of Pdia3 + Calr/122106128 [CALR] binds 122111313 [MHC1] group (122111313 [MHC1], 122111314 [MHC1], 122111316 [MHC1], 122111318 [MHC1], 122111319 [MHC1], 122111320 [MHC1], 122111321 [MHC1], 122111322 [MHC1], 122111324 [MHC1], 122111325 [MHC1], 122111326 [MHC1]).
- 122111313 [MHC1] group binds B2m.
- 122111313 [MHC1] group changes state to 122111313 [MHC1] group.
- 122111313 [MHC1] group binds Ap1b1 group (Ap1b1, Ap1g2, Ap1g1, Ap1m1, Ap1m2, Ap1s2, Ap1s1, Ap1s3).
- The complex of Elob/122099637 [ELOB]/122099638 [ELOB] + Cul5 + Eloc + Rnf7 activates 122123553 [APOBEC3] by ubiquitination.

[Genes]
- Pik3cb (122095294): phosphatidylinositol 4,5-bisphosphate 3-kinase catalytic subunit beta isoform [K00922; EC 2.7.1.153]
- Pik3ca (122107232): phosphatidylinositol 4,5-bisphosphate 3-kinase catalytic subunit alpha isoform [K00922; EC 2.7.1.153]
- Pik3cd (122121501): phosphatidylinositol 4,5-bisphosphate 3-kinase catalytic subunit delta isoform isoform X1 [K00922; EC 2.7.1.153]
- 122123339: phosphatidylinositol 4,5-bisphosphate 3-kinase catalytic subunit delta isoform-like [K00922; EC 2.7.1.153]
- Plcg1 (122120202): 1-phosphatidylinositol 4,5-bisphosphate phosphodiesterase gamma-1 [K01116; EC 3.1.4.11]
- Cdk1 (122122369): cyclin-dependent kinase 1 [K02087; EC 2.7.11.22, 2.7.11.23]
- Bad (122105036): bcl2-associated agonist of cell death isoform X1 [K02158]
- Bax (122125840): apoptosis regulator BAX [K02159]
- Bcl2 (122119434): apoptosis regulator Bcl-2 isoform X1 [K02161]
- Calm2 (122104536): calmodulin-2 [K02183]
- Calml3 (122113235): calmodulin-like protein 3 [K02183]
- Calml5 (122113280): calmodulin-like protein 5 [K02183]
- Calm1 (122118832): calmodulin-1 [K02183]
- Calml4 (122122996): calmodulin-like protein 4 isoform X1 [K02183]
- 122124059: calmodulin-1-like [K02183]
- Calm3 (122125740): calmodulin-3 [K02183]
- 122126861: calmodulin-like [K02183]
- Casp3 (122126104): caspase-3 isoform X1 [K02187; EC 3.4.22.56]
- Chek1 (122104226): serine/threonine-protein kinase Chk1 isoform X1 [K02216; EC 2.7.11.1]
- 122123350: serine/threonine-protein kinase Chk1-like [K02216; EC 2.7.11.1]
- Fadd (122099877): FAS-associated death domain protein [K02373]
- Nfkb1 (122127164): nuclear factor NF-kappa-B p105 subunit isoform X1 [K02580]
- Pik3r2 (122100872): LOW QUALITY PROTEIN: phosphatidylinositol 3-kinase regulatory subunit beta [K02649]
- 122108047: phosphoinositide-3-kinase regulatory subunit alpha/beta/delta [K02649]
- Pik3r1 (122117343): phosphatidylinositol 3-kinase regulatory subunit alpha isoform X1 [K02649]
- Prkca (122128350): protein kinase C alpha type [K02677; EC 2.7.11.13]
- Hras (122095011): GTPase HRas isoform X1 [K02833]
- Ripk1 (122108407): receptor-interacting serine/threonine-protein kinase 1 [K02861; EC 2.7.11.1]
- 122112677: S-phase kinase-associated protein 1-like [K03094]
- Skp1 (122115441): S-phase kinase-associated protein 1 [K03094]
- Tnf (122111281): tumor necrosis factor isoform X1 [K03156]
- Tnfrsf1a (122102541): tumor necrosis factor receptor superfamily member 1A [K03158]
- Tradd (122126138): tumor necrosis factor receptor type 1-associated DEATH domain protein [K03171]
- Traf2 (122099715): TNF receptor-associated factor 2 [K03173; EC 2.3.2.27]
- Traf6 (122117775): TNF receptor-associated factor 6 isoform X1 [K03175; EC 2.3.2.27]
- Cul1 (122105888): cullin-1 [K03347]
- Fbxw11 (122101862): F-box/WD repeat-containing protein 11 isoform X1 [K03362]
- Btrc (122115762): F-box/WD repeat-containing protein 1A isoform X1 [K03362]
- Rbx1 (122123619): E3 ubiquitin-protein ligase RBX1 [K03868; EC 2.3.2.32]
- Eloc (122108699): elongin-C [K03872]
- 122099637: elongin-B-like [K03873]
- 122099638: elongin-B-like [K03873]
- Elob (122123804): elongin-B [K03873]
- 122095631: C-C chemokine receptor type 5-like [K04180]
- Cxcr4 (122110827): C-X-C chemokine receptor type 4 [K04189]
- Gng12 (122104327): guanine nucleotide-binding protein G(I)/G(S)/G(O) subunit gamma-12 [K04347]
- Ppp3cc (122096621): serine/threonine-protein phosphatase 2B catalytic subunit gamma isoform isoform X1 [K04348; EC 3.1.3.16]
- Ppp3cb (122116547): serine/threonine-protein phosphatase 2B catalytic subunit beta isoform isoform X1 [K04348; EC 3.1.3.16]
- Ppp3ca (122127053): serine/threonine-protein phosphatase 2B catalytic subunit alpha isoform [K04348; EC 3.1.3.16]
- Raf1 (122107826): RAF proto-oncogene serine/threonine-protein kinase isoform X1 [K04366; EC 2.7.11.1]
- Map2k1 (122114391): dual specificity mitogen-activated protein kinase kinase 1 isoform X1 [K04368; EC 2.7.12.2]
- Map2k2 (122099331): dual specificity mitogen-activated protein kinase kinase 2 [K04369; EC 2.7.12.2]
- Mapk1 (122095844): mitogen-activated protein kinase 1 [K04371; EC 2.7.11.24]
- Mapk3 (122096287): mitogen-activated protein kinase 3 [K04371; EC 2.7.11.24]
- Fos (122118881): proto-oncogene c-Fos [K04379]
- Faslg (122103807): tumor necrosis factor ligand superfamily member 6 [K04389]
- Fas (122116005): tumor necrosis factor receptor superfamily member 6 [K04390]
- Rac1 (122113510): ras-related C3 botulinum toxin substrate 1 isoform X1 [K04392]
- Casp8 (122096450): caspase-8 [K04398; EC 3.4.22.61]
- Casp9 (122099125): caspase-9 [K04399; EC 3.4.22.62]
- Tab1 (122123572): TGF-beta-activated kinase 1 and MAP3K7-binding protein 1 [K04403]
- Tab2 (122102982): TGF-beta-activated kinase 1 and MAP3K7-binding protein 2 [K04404]
- Pak1 (122115583): serine/threonine-protein kinase PAK 1 [K04409; EC 2.7.11.1]
- Pak2 (122097055): serine/threonine-protein kinase PAK 2 [K04410; EC 2.7.11.1]
- Map3k7 (122107728): mitogen-activated protein kinase kinase kinase 7 isoform X1 [K04427; EC 2.7.11.25]
- Map2k7 (122119668): dual specificity mitogen-activated protein kinase kinase 7 isoform X1 [K04431; EC 2.7.12.2]
- Map2k3 (122103259): dual specificity mitogen-activated protein kinase kinase 3 [K04432; EC 2.7.12.2]
- Map2k6 (122128383): dual specificity mitogen-activated protein kinase kinase 6 isoform X1 [K04433; EC 2.7.12.2]
- Crkl (122095902): crk-like protein [K04438]
- Crk (122102190): adapter molecule crk isoform X1 [K04438]
- Mapk10 (122097824): mitogen-activated protein kinase 10 isoform X1 [K04440; EC 2.7.11.24]
- Mapk9 (122115378): mitogen-activated protein kinase 9 isoform X1 [K04440; EC 2.7.11.24]
- Mapk8 (122116492): mitogen-activated protein kinase 8 isoform X1 [K04440; EC 2.7.11.24]
- Mapk13 (122111502): mitogen-activated protein kinase 13 [K04441; EC 2.7.11.24]
- Mapk14 (122111503): mitogen-activated protein kinase 14 isoform X1 [K04441; EC 2.7.11.24]
- Mapk12 (122123649): mitogen-activated protein kinase 12 isoform X1 [K04441; EC 2.7.11.24]
- Nfatc1 (122097750): nuclear factor of activated T-cells, cytoplasmic 1 isoform X1 [K04446]
- Jun (122108943): transcription factor AP-1 [K04448]
- Akt2 (122097416): RAC-beta serine/threonine-protein kinase [K04456; EC 2.7.11.1]
- Akt1 (122101263): RAC-alpha serine/threonine-protein kinase [K04456; EC 2.7.11.1]
- Akt3 (122126696): RAC-gamma serine/threonine-protein kinase isoform X1 [K04456; EC 2.7.11.1]
- Chuk (122115917): inhibitor of nuclear factor kappa-B kinase subunit alpha isoform X1 [K04467; EC 2.7.11.10]
- Gnao1 (122116328): guanine nucleotide-binding protein G(o) subunit alpha isoform X1 [K04534]
- Gnb1 (122127332): guanine nucleotide-binding protein G(I)/G(S)/G(T) subunit beta-1 [K04536]
- Gnb2 (122113749): guanine nucleotide-binding protein G(I)/G(S)/G(T) subunit beta-2 [K04537]
- Gnb4 (122099244): guanine nucleotide-binding protein subunit beta-4 [K04538]
- Gnb5 (122114508): guanine nucleotide-binding protein subunit beta-5 [K04539]
- Gng3 (122105120): guanine nucleotide-binding protein G(I)/G(S)/G(O) subunit gamma-3 [K04540]
- Gng4 (122113060): guanine nucleotide-binding protein G(I)/G(S)/G(O) subunit gamma-4 [K04541]
- Gng5 (122105860): guanine nucleotide-binding protein G(I)/G(S)/G(O) subunit gamma-5 [K04542]
- 122115548: guanine nucleotide-binding protein G(I)/G(S)/G(O) subunit gamma-5-like [K04542]
- 122115891: guanine nucleotide-binding protein G(I)/G(S)/G(O) subunit gamma-5-like [K04542]
- 122122831: guanine nucleotide-binding protein G(I)/G(S)/G(O) subunit gamma-5-like [K04542]
- Gng7 (122099305): guanine nucleotide-binding protein G(I)/G(S)/G(O) subunit gamma-7 [K04543]
- Gng8 (122125901): guanine nucleotide-binding protein G(I)/G(S)/G(O) subunit gamma-8 [K04544]
- 122104437: guanine nucleotide-binding protein G(I)/G(S)/G(O) subunit gamma-10 [K04545]
- 122113091: guanine nucleotide-binding protein G(I)/G(S)/G(O) subunit gamma-10 [K04545]
- Gng10 (122121653): guanine nucleotide-binding protein G(I)/G(S)/G(O) subunit gamma-10 [K04545]
- Gng11 (122111861): guanine nucleotide-binding protein G(I)/G(S)/G(O) subunit gamma-11 [K04546]
- Gng13 (122101888): guanine nucleotide-binding protein G(I)/G(S)/G(O) subunit gamma-13 [K04547]
- Gngt1 (122111933): guanine nucleotide-binding protein G(T) subunit gamma-T1 [K04548]
- Gngt2 (122102139): guanine nucleotide-binding protein G(I)/G(S)/G(O) subunit gamma-T2 [K04549]
- Bcl2l1 (122120267): bcl-2-like protein 1 isoform X1 [K04570]
- Gnai2 (122095572): guanine nucleotide-binding protein G(i) subunit alpha-2 [K04630]
- Gnai3 (122105366): guanine nucleotide-binding protein G(i) subunit alpha-3 [K04630]
- Gnai1 (122111882): guanine nucleotide-binding protein G(i) subunit alpha-1 [K04630]
- Gnaq (122095118): guanine nucleotide-binding protein G(q) subunit alpha [K04634]
- Gna11 (122099338): guanine nucleotide-binding protein subunit alpha-11 [K04635]
- Rps6kb2 (122105362): ribosomal protein S6 kinase beta-2 isoform X1 [K04688; EC 2.7.11.1]
- Rps6kb1 (122117335): ribosomal protein S6 kinase beta-1 isoform X1 [K04688; EC 2.7.11.1]
- Bid (122101664): BH3-interacting domain death agonist isoform X1 [K04726]
- Atm (122110260): serine-protein kinase ATM [K04728; EC 2.7.11.1]
- Myd88 (122096770): myeloid differentiation primary response protein MyD88 [K04729]
- Irak1 (122097062): interleukin-1 receptor-associated kinase 1 [K04730; EC 2.7.11.1]
- Irak4 (122106144): interleukin-1 receptor-associated kinase 4 [K04733; EC 2.7.11.1]
- Nfkbia (122106511): NF-kappa-B inhibitor alpha [K04734]
- Rela (122105094): transcription factor p65 isoform X1 [K04735]
- Itpr1 (122108136): inositol 1,4,5-trisphosphate receptor type 1 isoform X1 [K04958]
- Itpr2 (122100994): inositol 1,4,5-trisphosphate receptor type 2 [K04959]
- Itpr3 (122111510): inositol 1,4,5-trisphosphate receptor type 3 isoform X1 [K04960]
- Tnfrsf1b (122121491): tumor necrosis factor receptor superfamily member 1B [K05141]
- Tbk1 (122124190): serine/threonine-protein kinase TBK1 [K05410; EC 2.7.11.10]
- Irf3 (122125825): interferon regulatory factor 3 [K05411]
- 122118940: interferon alpha [K05414]
- 122118944: interferon alpha [K05414]
- 122118945: interferon alpha [K05414]
- 122118948: interferon alpha [K05414]
- 122118949: interferon alpha [K05414]
- 122118950: interferon alpha [K05414]
- 122118956: interferon alpha [K05414]
- 122118961: interferon alpha [K05414]
- 122118984: interferon alpha [K05414]
- Ifnb1 (122118962): interferon beta [K05415]
- Tap1 (122111481): antigen peptide transporter 1 [K05653; EC 7.4.2.14]
- Tap2 (122111482): antigen peptide transporter 2 [K05654; EC 7.4.2.14]
- Ptk2 (122125312): focal adhesion kinase 1 isoform X1 [K05725; EC 2.7.10.2]
- Pak3 (122116371): serine/threonine-protein kinase PAK 3 isoform X1 [K05733; EC 2.7.11.1]
- Pak4 (122097586): serine/threonine-protein kinase PAK 4 isoform X1 [K05734; EC 2.7.11.1]
- 122114535: serine/threonine-protein kinase PAK 6 [K05735; EC 2.7.11.1]
- Pak5 (122120469): serine/threonine-protein kinase PAK 5 [K05736; EC 2.7.11.1]
- Limk1 (122114821): LIM domain kinase 1 isoform X1 [K05743; EC 2.7.11.1]
- Limk2 (122095919): LIM domain kinase 2 isoform X1 [K05744; EC 2.7.11.1]
- Pxn (122099008): paxillin isoform X1 [K05760]
- Cfl1 (122105005): cofilin-1 [K05765]
- Cfl2 (122106514): cofilin-2 isoform X1 [K05765]
- Cdc25c (122118179): M-phase inducer phosphatase 3 isoform X1 [K05867; EC 3.1.3.48]
- 122106167: LOW QUALITY PROTEIN: G2/mitotic-specific cyclin-B1-like [K05868]
- Ccnb1 (122117245): G2/mitotic-specific cyclin-B1 [K05868]
- Ptk2b (122123482): protein-tyrosine kinase 2-beta isoform X1 [K05871; EC 2.7.10.2]
- Ppp3r1 (122110513): calcineurin subunit B type 1 [K06268]
- Ppp3r2 (122122799): calcineurin subunit B type 2 [K06268]
- Cd3d (122110306): T-cell surface glycoprotein CD3 delta chain [K06450]
- Cd3e (122110413): T-cell surface glycoprotein CD3 epsilon chain [K06451]
- Cd3g (122110305): T-cell surface glycoprotein CD3 gamma chain [K06452]
- Cd247 (122106100): T-cell surface glycoprotein CD3 zeta chain isoform X1 [K06453]
- Cd4 (122101946): T-cell surface glycoprotein CD4 [K06454]
- Wee2 (122105784): wee1-like protein kinase 2 [K06632; EC 2.7.11.1]
- 122109945: wee1-like protein kinase 2 [K06632; EC 2.7.11.1]
- Wee1 (122117819): wee1-like protein kinase [K06632; EC 2.7.11.1]
- Atr (122095263): serine/threonine-protein kinase ATR [K06640; EC 2.7.11.1]
- 122111313: class I histocompatibility antigen, Gogo-B*0101 alpha chain-like isoform X1 [K06751]
- 122111314: patr class I histocompatibility antigen, A-126 alpha chain-like isoform X1 [K06751]
- 122111316: patr class I histocompatibility antigen, B-2 alpha chain-like isoform X1 [K06751]
- 122111318: saoe class I histocompatibility antigen, A alpha chain-like isoform X1 [K06751]
- 122111319: saoe class I histocompatibility antigen, A alpha chain-like isoform X1 [K06751]
- 122111320: saoe class I histocompatibility antigen, A alpha chain-like isoform X1 [K06751]
- 122111321: HLA class I histocompatibility antigen, B alpha chain-like isoform X1 [K06751]
- 122111322: patr class I histocompatibility antigen, A-126 alpha chain-like isoform X1 [K06751]
- 122111324: saoe class I histocompatibility antigen, A alpha chain-like isoform X1 [K06751]
- 122111325: saoe class I histocompatibility antigen, A alpha chain-like isoform X1 [K06751]
- 122111326: saoe class I histocompatibility antigen, A alpha chain-like isoform X1 [K06751]
- Mtor (122121508): serine/threonine-protein kinase mTOR [K07203; EC 2.7.11.1]
- Ikbkb (122107663): inhibitor of nuclear factor kappa-B kinase subunit beta isoform X1 [K07209; EC 2.7.11.10]
- Ikbkg (122097005): NF-kappa-B essential modulator isoform X1 [K07210]
- Gng2 (122106523): guanine nucleotide-binding protein G(I)/G(S)/G(O) subunit gamma-2 [K07826]
- Kras (122098841): GTPase KRas isoform X1 [K07827]
- Nras (122118367): GTPase NRas [K07828]
- Rac2 (122119204): ras-related C3 botulinum toxin substrate 2 [K07860]
- Rac3 (122099403): ras-related C3 botulinum toxin substrate 3 [K07861]
- B2m (122114656): beta-2-microglobulin [K08055]
- Pdia3 (122114339): protein disulfide-isomerase A3 [K08056; EC 5.3.4.1]
- Calr (122100316): calreticulin [K08057]
- 122106128: calreticulin [K08057]
- Tapbp (122111413): TAP binding protein (tapasin) [K08058]
- 122110854: cytochrome c [K08738]
- 122112201: cytochrome c [K08738]
- 122115021: cytochrome c [K08738]
- 122116980: cytochrome c [K08738]
- 122117286: cytochrome c [K08738]
- 122124195: cytochrome c [K08738]
- Traf5 (122109749): TNF receptor-associated factor 5 [K09849]
- Tlr2 (122127146): toll-like receptor 2 [K10159]
- Tlr4 (122107098): toll-like receptor 4 isoform X1 [K10160]
- Cul4b (122095395): cullin-4B isoform X1 [K10609]
- Cul4a (122122675): cullin-4A [K10609]
- Ddb1 (122104883): DNA damage-binding protein 1 [K10610]
- Rnf7 (122095293): RING-box protein 2 isoform X1 [K10611]
- Cul5 (122110401): cullin-5 [K10612]
- 122114846: LOW QUALITY PROTEIN: tripartite motif-containing protein 5-like [K10648; EC 2.3.2.27]
- 122114953: tripartite motif-containing protein 5-like isoform X1 [K10648; EC 2.3.2.27]
- 122114980: tripartite motif-containing protein 5-like [K10648; EC 2.3.2.27]
- 122114988: tripartite motif-containing protein 5-like [K10648; EC 2.3.2.27]
- 122125452: T cell receptor alpha chain V region [K10784]
- 122125471: T cell receptor alpha chain V region [K10784]
- Dcaf1 (122095557): DDB1- and CUL4-associated factor 1 [K11789; EC 2.7.11.1]
- Ap1g2 (122113403): AP-1 complex subunit gamma-1 [K12391]
- Ap1g1 (122126107): AP-1 complex subunit gamma-1 [K12391]
- Ap1b1 (122097153): AP-1 complex subunit beta-1 [K12392]
- Ap1m1 (122100843): AP-1 complex subunit mu [K12393]
- Ap1m2 (122119809): AP-1 complex subunit mu [K12393]
- Ap1s2 (122108505): AP-1 complex subunit sigma 1/2 [K12394]
- Ap1s1 (122113828): AP-1 complex subunit sigma 1/2 [K12394]
- Ap1s3 (122107493): AP-1 complex subunit sigma-3 [K12395]
- Sting1 (122118148): stimulator of interferon genes protein [K12654]
- Bak1 (122111128): bcl-2 homologous antagonist/killer isoform X1 [K14021]
- Nfatc2 (122124633): nuclear factor of activated T-cells, cytoplasmic 2 isoform X1 [K17332]
- Nfatc3 (122126216): nuclear factor of activated T-cells, cytoplasmic 3 isoform X1 [K17333]
- Nfatc4 (122113453): nuclear factor of activated T-cells, cytoplasmic 4 [K17334]
- Cgas (122113960): cyclic GMP-AMP synthase [K17834; EC 2.7.7.86]
- 122123553: C->U-editing enzyme APOBEC3 [K18750; EC 3.5.4.-]
- Prkcb (122116145): protein kinase C beta type isoform X1 [K19662; EC 2.7.11.13]
- Prkcg (122110671): protein kinase C gamma type isoform X1 [K19663; EC 2.7.11.13]
- Ccnb2 (122114500): G2/mitotic-specific cyclin-B2 [K21770]
- Ccnb3 (122121039): G2/mitotic-specific cyclin-B3 [K21771]
- Samhd1 (122120180): deoxynucleoside triphosphate triphosphohydrolase SAMHD1 isoform X1 [K22544; EC 3.1.5.-]
- Tapbpl (122102830): LOW QUALITY PROTEIN: tapasin-related protein [K28445]
